# Protein biosynthesis > organelle machinery > plastidial ribosome > small ribosomal subunit proteome > component psRPS7

Organism: Populus trichocarpa
Source: MapMan bin assignment (PLAZA 5.0)

Genes assigned to this bin (3):
- LOC127904152 (30S ribosomal protein S7, chloroplastic)
- Potri.011G084201
- LOC18097782 (30S ribosomal protein S7, chloroplastic)

Identifier: 17.7.2.2.7
Parent bin: Protein biosynthesis > organelle machinery > plastidial ribosome > small ribosomal subunit proteome
